Protein homeostasis > ubiquitin-proteasome system > membrane-associated protein degradation > CDC48-NPL4-UFD1 chaperone complex > platform ATPase component CDC48
Malus domestica, MapMan bin assignment (PLAZA 5.0)

Identifier: 19.2.4.1.1
Parent bin: Protein homeostasis > ubiquitin-proteasome system > membrane-associated protein degradation > CDC48-NPL4-UFD1 chaperone complex

Genes assigned to this bin (9):
- MD09G1249100
- MD11G1142500
- MD16G1060100
- MD03G1125700
- MD12G1114300
- MD14G1175800
- MD04G1094400
- MD17G1241700
- MD06G1170300
